Organism: Alteromonas genovensis. Proteins placed by automatic annotation (unreviewed entries).

Member: gamma-glutamyltransferase (EC 2.3.2.2); glutathione gamma-glutamate hydrolase (EC 3.4.19.13). Genes: ggt (GTQ48_12245, A0A6N9TGJ6)
  an N-terminal (5-L-glutamyl)-[peptide] + an alpha-amino acid = 5-L-glutamyl amino acid + an N-terminal L-alpha-aminoacyl-[peptide] [RHEA:23904]
  an S-substituted glutathione + H2O = an S-substituted L-cysteinylglycine + L-glutamate [RHEA:59468]
  glutathione + H2O = L-cysteinylglycine + L-glutamate [RHEA:28807]
Member: glutathione gamma-glutamate hydrolase (EC 3.4.19.13); gamma-glutamyltransferase (EC 2.3.2.2). Genes: ggt (GTQ48_12745, A0A6N9TJV3)
  glutathione + H2O = L-cysteinylglycine + L-glutamate [RHEA:28807]
  an S-substituted glutathione + H2O = an S-substituted L-cysteinylglycine + L-glutamate [RHEA:59468]
  an N-terminal (5-L-glutamyl)-[peptide] + an alpha-amino acid = 5-L-glutamyl amino acid + an N-terminal L-alpha-aminoacyl-[peptide] [RHEA:23904]
Member: glutathione gamma-glutamate hydrolase (EC 3.4.19.13); gamma-glutamyltransferase (EC 2.3.2.2). Genes: ggt (GTQ48_08155, A0A6N9TEA9)
  an S-substituted glutathione + H2O = an S-substituted L-cysteinylglycine + L-glutamate [RHEA:59468]
  an N-terminal (5-L-glutamyl)-[peptide] + an alpha-amino acid = 5-L-glutamyl amino acid + an N-terminal L-alpha-aminoacyl-[peptide] [RHEA:23904]
  glutathione + H2O = L-cysteinylglycine + L-glutamate [RHEA:28807]

Pathway: glutathione metabolism (sulfur metabolism) in Alteromonas genovensis.
